Vancomycin resistance - Aliarcobacter skirrowii
KEGG pathway ask01502
Organism: Aliarcobacter skirrowii (Prokaryotes > Bacteria > Campylobacterota > Aliarcobacter)
Derived from the reference map by orthology, which does not show that the pathway is active here.
Class: Human Diseases > Drug resistance: antimicrobial

Genes:
EI285_06830: D-alanine--D-alanine ligase [K01921; EC 6.3.2.4]
EI285_03225: alanine racemase [K01775; EC 5.1.1.1]
EI285_06820: UDP-N-acetylmuramoyl-tripeptide--D-alanyl-D-alanine ligase [K01929; EC 6.3.2.10]
EI285_02250: phospho-N-acetylmuramoyl-pentapeptide-transferase [K01000; EC 2.7.8.13]
EI285_06585: UDP-N-acetylglucosamine--N-acetylmuramyl-(pentapeptide) pyrophosphoryl-undecaprenol N-acetylglucosamine transferase [K02563; EC 2.4.1.227]
